Organism: Arabis alpina. Proteins placed by automatic annotation (unreviewed entries).

Sub-pathway: allantoate from (S)-allantoin
Step 1 of 1: allantoinase (EC 3.5.2.5). Genes: AALP_Aa6g056100 (A0A087GMA3)
  (S)-allantoin + H2O = allantoate + H(+) [RHEA:17029]

Pathway: (S)-allantoin degradation (nitrogen metabolism) in Arabis alpina.
